Coccomyxa subellipsoidea C-169: enzymatic reactions outside pathways, EC 3.4

Source: CsubellipsoideaCyc

Reactions:
- (Z)-1-(glutathione-S-yl)-2-phenyl-acetohydroximate + H2O <=> (Z)-1-(glycylcystein-S-yl)-2-phenyl-acetohydroximate + L-glutamate (EC 3.4.19; RXN-11428)
   enzyme: phenylacetohydroximoyl-glutathione gamma-glutamyl peptidase, encoded by 53611, 61836; evidence: computational
- a dipeptide + H2O => 2 proteinogenic amino acid (EC 3.4.13.18; 3.4.13.18-RXN)
   enzyme: nonspecific dipeptidase, encoded by 18355, 56524, 49095; evidence: computational
- glutathione + H2O => L-cysteinyl-glycine + L-glutamate (EC 3.4.19.13; RXN-12618)
   enzyme: glutathione hydrolase, encoded by 13642, 48577; evidence: computational
- L-alanyl-L-glutamate + H2O => L-alanine + L-glutamate (EC 3.4.13.18; RXN0-6981)
   enzyme: alanylglutamate dipeptidase, encoded by 49095; evidence: computational
- a dipeptide with a C-terminal L-proline + H2O => L-proline + a proteinogenic amino acid (EC 3.4.13.9; 3.4.13.9-RXN)
   enzyme: Xaa-Pro dipeptidase, encoded by 33457, 26791; evidence: computational
- angiotensin II + H2O => angiotensin-(1-7) + L-phenylalanine (EC 3.4.17.23; RXN-11112)
   enzyme: Angiotensin-converting enzyme 2, encoded by 17873; evidence: computational
- β-aspartyl dipeptide + H2O => L-aspartate + a proteinogenic amino acid (EC 3.4.19; RXN0-3241)
   enzyme: isoaspartyl dipeptidase, encoded by 55135; evidence: computational
